Glycerophospholipid metabolism in Clostridium hydrogeniformans DSM 21757
Subsystem of EMBL GEMs Clostridium hydrogeniformans DSM 21757, a genome-scale metabolic model of Clostridium hydrogeniformans DSM 21757. It holds 117 reactions and 14 genes.
The model file names no subsystems; reactions are grouped by the subsystem or pathway that their identifiers have in BiGG, VMH, KEGG or MetaCyc, so a group may be only a fragment of its pathway.

- 2-Acyl-sn-glycero-3-phosphoethanolamine (n-C14:1) + ATP + Tetradecenoate (n-C14:1) => AMP + Phosphatidylethanolamine (ditetradec-7-enoyl, n-C14:1) + Diphosphate in the cytosol. 2-acyl-glycerophospho-ethanolamine acyltransferase (n-C14:1), no gene assigned.
- 2-Acyl-sn-glycero-3-phosphoglycerol (n-C12:0) + ATP + Dodecanoate (n-C12:0) => AMP + Phosphatidylglycerol (didodecanoyl, n-C12:0) + Diphosphate in the cytosol. 2-acyl-glycerophospho-glycerol acyltransferase (n-C12:0), no gene assigned.
- 2-Acyl-sn-glycero-3-phosphoglycerol (n-C14:0) + ATP + Tetradecanoate (n-C14:0) => AMP + Phosphatidylglycerol (ditetradecanoyl, n-C14:0) + Diphosphate in the cytosol. 2-acyl-glycerophospho-glycerol acyltransferase (n-C14:0), no gene assigned.
- 2-Acyl-sn-glycero-3-phosphoglycerol (n-C16:0) + ATP + Hexadecanoate (n-C16:0) => AMP + Phosphatidylglycerol (dihexadecanoyl, n-C16:0) + Diphosphate in the cytosol. 2-acyl-glycerophospho-glycerol acyltransferase (n-C16:0), no gene assigned.
- 2-Acyl-sn-glycero-3-phosphoglycerol (n-C18:0) + ATP + Octadecanoate (n-C18:0) => AMP + Phosphatidylglycerol (dioctadecanoyl, n-C18:0) + Diphosphate in the cytosol. 2-acyl-glycerophospho-glycerol acyltransferase (n-C18:0), no gene assigned.
- 2-Acyl-sn-glycero-3-phosphoglycerol (n-C18:1) + ATP + Octadecenoate (n-C18:1) => AMP + Phosphatidylglycerol (dioctadec-11-enoyl, n-C18:1) + Diphosphate in the cytosol. 2-acyl-glycerophospho-glycerol acyltransferase (n-C18:1), no gene assigned.
- H+ + Phosphate + Cis-tetradec-7-enoyl-[acyl-carrier protein] (n-C14:1) => Acyl carrier protein + Tetradecanoyl-phosphate (n-C14:1) in the cytosol. Acyl-(acyl carrier protein):phosphate acyltransferase (C14:1), no gene assigned.
- Glycerol 3-phosphate + Tetradecanoyl-phosphate (n-C14:1) => 1-tetradec-7-enoyl-sn-glycerol 3-phosphate + H+ + Phosphate in the cytosol. Acyl-phosphate:glycerol-3-phosphate acyltransferase (C14:1), encoded by WP_084315375.1.
- 1-tetradec-7-enoyl-sn-glycerol 3-phosphate + Cis-tetradec-7-enoyl-[acyl-carrier protein] (n-C14:1) => Acyl carrier protein + 1,2-ditetradec-7-enoyl-sn-glycerol 3-phosphate in the cytosol. 1-tetradec-7-enoyl-sn-glycerol 3-phosphate O-acyltransferase (n-C14:1) (EC 2.3.1.51), no gene assigned.
- CTP + H+ + 1,2-ditetradec-7-enoyl-sn-glycerol 3-phosphate => CDP-1,2-ditetradec-7-enoylglycerol + Diphosphate in the cytosol. CDP-diacylglycerol synthetase (n-C14:1) (EC 2.7.7.41), encoded by WP_027634215.1.
- CDP-1,2-ditetradec-7-enoylglycerol + Glycerol 3-phosphate => CMP + H+ + Phosphatidylglycerophosphate (ditetradec-7-enoyl, n-C14:1) in the cytosol. Phosphatidylglycerol synthase (n-C14:1), no gene assigned.
- H2O + Phosphatidylglycerophosphate (ditetradec-7-enoyl, n-C14:1) => Phosphatidylglycerol (ditetradec-7-enoyl, n-C14:1) + Phosphate in the cytosol. Phosphatidylglycerol phosphate phosphatase (n-C14:1), no gene assigned.
- Sn-Glycero-3-phosphoethanolamine + H2O => Ethanolamine + Glycerol 3-phosphate + H+ in the cytosol. Glycerophosphodiester phosphodiesterase (Glycerophosphoethanolamine) (EC 3.1.4.46), encoded by WP_027631353.1 or WP_027634600.1.
- Dodecanoyl-ACP (n-C12:0ACP) + Glycerol 3-phosphate => 1-dodecanoyl-sn-glycerol 3-phosphate + Acyl carrier protein in the cytosol. Glycerol-3-phosphate acyltransferase (C12:0) (EC 2.3.1.15), encoded by WP_027634188.1.
- 1-dodecanoyl-sn-glycerol 3-phosphate + Dodecanoyl-ACP (n-C12:0ACP) => Acyl carrier protein + 1,2-didodecanoyl-sn-glycerol 3-phosphate in the cytosol. 1-tetradecanoyl-sn-glycerol 3-phosphate O-acyltransferase (n-C12:0) (EC 2.3.1.51), encoded by WP_027631709.1 or WP_034849054.1.
- CTP + H+ + 1,2-didodecanoyl-sn-glycerol 3-phosphate => CDP-1,2-didodecanoylglycerol + Diphosphate in the cytosol. CDP-diacylglycerol synthetase (n-C12:0) (EC 2.7.7.41), encoded by WP_027634215.1 or WP_027634226.1.
- CDP-1,2-didodecanoylglycerol + Glycerol 3-phosphate => CMP + H+ + Phosphatidylglycerophosphate (didodecanoyl, n-C12:0) in the cytosol. Phosphatidylglycerol synthase (n-C12:0) (EC 2.7.8.5), encoded by WP_027634237.1.
- CDP-1,2-didodecanoylglycerol + L-Serine => CMP + H+ + Phosphatidylserine (didodecanoyl, n-C12:0) in the cytosol. Phosphatidylserine syntase (n-C12:0) (EC 2.7.8.8), encoded by WP_027631617.1.
- H+ + Phosphatidylserine (didodecanoyl, n-C12:0) => CO2 + Phosphatidylethanolamine (didodecanoyl, n-C12:0) in the cytosol. Phosphatidylserine decarboxylase (n-C12:0) (EC 4.1.1.65), encoded by WP_027633031.1.
- H2O + 1,2-didodecanoyl-sn-glycerol 3-phosphate => 1,2-Diacyl-sn-glycerol (didodecanoyl, n-C12:0) + Phosphate in the cytosol. Phosphatidate phosphatase (n-C12:0), no gene assigned.
- 1,2-Diacyl-sn-glycerol (didodecanoyl, n-C12:0) + ATP => ADP + H+ + 1,2-didodecanoyl-sn-glycerol 3-phosphate in the cytosol. Diacylglycerol kinase (n-C12:0), encoded by WP_027633981.1.
- Glycerol 3-phosphate + Myristoyl-ACP (n-C14:0ACP) => 1-tetradecanoyl-sn-glycerol 3-phosphate + Acyl carrier protein in the cytosol. Glycerol-3-phosphate acyltransferase (C14:0) (EC 2.3.1.15), encoded by WP_027634188.1.
- 1-tetradecanoyl-sn-glycerol 3-phosphate + Myristoyl-ACP (n-C14:0ACP) => Acyl carrier protein + 1,2-ditetradecanoyl-sn-glycerol 3-phosphate in the cytosol. 1-tetradecanoyl-sn-glycerol 3-phosphate O-acyltransferase (n-C14:0) (EC 2.3.1.51), encoded by WP_027631709.1 or WP_034849054.1.
- CTP + H+ + 1,2-ditetradecanoyl-sn-glycerol 3-phosphate => CDP-1,2-ditetradecanoylglycerol + Diphosphate in the cytosol. CDP-diacylglycerol synthetase (n-C14:0) (EC 2.7.7.41), encoded by WP_027634215.1 or WP_027634226.1.
- CDP-1,2-ditetradecanoylglycerol + Glycerol 3-phosphate => CMP + H+ + Phosphatidylglycerophosphate (ditetradecanoyl, n-C14:0) in the cytosol. Phosphatidylglycerol synthase (n-C14:0), encoded by WP_027634237.1.
- CDP-1,2-ditetradecanoylglycerol + L-Serine => CMP + H+ + Phosphatidylserine (ditetradecanoyl, n-C14:0) in the cytosol. Phosphatidylserine syntase (n-C14:0), encoded by WP_027631617.1.
- H+ + Phosphatidylserine (ditetradecanoyl, n-C14:0) => CO2 + Phosphatidylethanolamine (ditetradecanoyl, n-C14:0) in the cytosol. Phosphatidylserine decarboxylase (n-C14:0), encoded by WP_027633031.1.
- H2O + 1,2-ditetradecanoyl-sn-glycerol 3-phosphate => 1,2-Diacyl-sn-glycerol (ditetradecanoyl, n-C14:0) + Phosphate in the cytosol. Phosphatidate phosphatase (n-C14:0), no gene assigned.
- 1,2-Diacyl-sn-glycerol (ditetradecanoyl, n-C14:0) + ATP => ADP + H+ + 1,2-ditetradecanoyl-sn-glycerol 3-phosphate in the cytosol. Diacylglycerol kinase (n-C14:0), encoded by WP_027633981.1.
- Glycerol 3-phosphate + Palmitoyl-ACP (n-C16:0ACP) => 1-hexadecanoyl-sn-glycerol 3-phosphate + Acyl carrier protein in the cytosol. Glycerol-3-phosphate acyltransferase (C16:0) (EC 2.3.1.15), encoded by WP_027634188.1.
- 1-hexadecanoyl-sn-glycerol 3-phosphate + Palmitoyl-ACP (n-C16:0ACP) => Acyl carrier protein + 1,2-dihexadecanoyl-sn-glycerol 3-phosphate in the cytosol. 1-hexadecanoyl-sn-glycerol 3-phosphate O-acyltransferase (n-C16:0) (EC 2.3.1.51), encoded by WP_027631709.1 or WP_034849054.1.
- CTP + H+ + 1,2-dihexadecanoyl-sn-glycerol 3-phosphate => CDP-1,2-dihexadecanoylglycerol + Diphosphate in the cytosol. CDP-diacylglycerol synthetase (n-C16:0) (EC 2.7.7.41), encoded by WP_027634215.1 or WP_027634226.1.
- CDP-1,2-dihexadecanoylglycerol + Glycerol 3-phosphate => CMP + H+ + Phosphatidylglycerophosphate (dihexadecanoyl, n-C16:0) in the cytosol. Phosphatidylglycerol synthase (n-C16:0) (EC 2.7.8.5), encoded by WP_027634237.1.
- CDP-1,2-dihexadecanoylglycerol + L-Serine => CMP + H+ + Phosphatidylserine (dihexadecanoyl, n-C16:0) in the cytosol. Phosphatidylserine syntase (n-C16:0) (EC 2.7.8.8), encoded by WP_027631617.1.
- H+ + Phosphatidylserine (dihexadecanoyl, n-C16:0) => CO2 + Phosphatidylethanolamine (dihexadecanoyl, n-C16:0) in the cytosol. Phosphatidylserine decarboxylase (n-C16:0) (EC 4.1.1.65), encoded by WP_027633031.1.
- H2O + 1,2-dihexadecanoyl-sn-glycerol 3-phosphate => 1,2-Diacyl-sn-glycerol (dihexadecanoyl, n-C16:0) + Phosphate in the cytosol. Phosphatidate phosphatase (n-C16:0) (EC 3.1.3.4), no gene assigned.
- 1,2-Diacyl-sn-glycerol (dihexadecanoyl, n-C16:0) + ATP => ADP + H+ + 1,2-dihexadecanoyl-sn-glycerol 3-phosphate in the cytosol. Diacylglycerol kinase (n-C16:0) (EC 2.7.1.107), encoded by WP_027633981.1.
- Glycerol 3-phosphate + Cis-hexadec-9-enoyl-[acyl-carrier protein] (n-C16:1) => 1-hexadec-9-enoyl-sn-glycerol 3-phosphate + Acyl carrier protein in the cytosol. Glycerol-3-phosphate acyltransferase (C16:1) (EC 2.3.1.15), encoded by WP_027634188.1.
- 1-hexadec-9-enoyl-sn-glycerol 3-phosphate + Cis-hexadec-9-enoyl-[acyl-carrier protein] (n-C16:1) => Acyl carrier protein + 1,2-dihexadec-9-enoyl-sn-glycerol 3-phosphate in the cytosol. 1-hexadec-7-enoyl-sn-glycerol 3-phosphate O-acyltransferase (n-C16:1) (EC 2.3.1.51), encoded by WP_027631709.1 or WP_034849054.1.
- CTP + H+ + 1,2-dihexadec-9-enoyl-sn-glycerol 3-phosphate => CDP-1,2-dihexadec-9-enoylglycerol + Diphosphate in the cytosol. CDP-diacylglycerol synthetase (n-C16:1) (EC 2.7.7.41), encoded by WP_027634215.1 or WP_027634226.1.
- CDP-1,2-dihexadec-9-enoylglycerol + Glycerol 3-phosphate => CMP + H+ + Phosphatidylglycerophosphate (dihexadec-9-enoyl, n-C16:1) in the cytosol. Phosphatidylglycerol synthase (n-C16:1) (EC 2.7.8.5), encoded by WP_027634237.1.
- H2O + Phosphatidylglycerophosphate (dihexadec-9-enoyl, n-C16:1) => Phosphatidylglycerol (dihexadec-9-enoyl, n-C16:1) + Phosphate in the cytosol. Phosphatidylglycerol phosphate phosphatase (n-C16:1) (EC 3.1.3.27), no gene assigned.
- CDP-1,2-dihexadec-9-enoylglycerol + L-Serine => CMP + H+ + Phosphatidylserine (dihexadec-9-enoyl, n-C16:1) in the cytosol. Phosphatidylserine syntase (n-C16:1) (EC 2.7.8.8), encoded by WP_027631617.1.
- H+ + Phosphatidylserine (dihexadec-9-enoyl, n-C16:1) => CO2 + Phosphatidylethanolamine (dihexadec-9enoyl, n-C16:1) in the cytosol. Phosphatidylserine decarboxylase (n-C16:1) (EC 4.1.1.65), encoded by WP_027633031.1.
- H2O + 1,2-dihexadec-9-enoyl-sn-glycerol 3-phosphate => 1,2-Diacyl-sn-glycerol (dihexadec-9-enoyl, n-C16:1) + Phosphate in the cytosol. Phosphatidate phosphatase (n-C16:1), no gene assigned.
- 1,2-Diacyl-sn-glycerol (dihexadec-9-enoyl, n-C16:1) + ATP => ADP + H+ + 1,2-dihexadec-9-enoyl-sn-glycerol 3-phosphate in the cytosol. Diacylglycerol kinase (n-C16:1), encoded by WP_027633981.1.
- Glycerol 3-phosphate + Octadecanoyl-ACP (n-C18:0ACP) => 1-octadecanoyl-sn-glycerol 3-phosphate + Acyl carrier protein in the cytosol. Glycerol-3-phosphate acyltransferase (C18:0) (EC 2.3.1.15), encoded by WP_027634188.1.
- 1-octadecanoyl-sn-glycerol 3-phosphate + Octadecanoyl-ACP (n-C18:0ACP) => Acyl carrier protein + 1,2-dioctadecanoyl-sn-glycerol 3-phosphate in the cytosol. 1-octadecanoyl-sn-glycerol 3-phosphate O-acyltransferase (n-C18:0) (EC 2.3.1.51), encoded by WP_027631709.1 or WP_034849054.1.
- CTP + H+ + 1,2-dioctadecanoyl-sn-glycerol 3-phosphate => CDP-1,2-dioctadecanoylglycerol + Diphosphate in the cytosol. CDP-diacylglycerol synthetase (n-C18:0) (EC 2.7.7.41), encoded by WP_027634215.1 or WP_027634226.1.
- CDP-1,2-dioctadecanoylglycerol + Glycerol 3-phosphate => CMP + H+ + Phosphatidylglycerophosphate (dioctadecanoyl, n-C18:0) in the cytosol. Phosphatidylglycerol synthase (n-C18:0) (EC 2.7.8.5), encoded by WP_027634237.1.
- CDP-1,2-dioctadecanoylglycerol + L-Serine => CMP + H+ + Phosphatidylserine (dioctadecanoyl, n-C18:0) in the cytosol. Phosphatidylserine syntase (n-C18:0) (EC 2.7.8.8), encoded by WP_027631617.1.
- H+ + Phosphatidylserine (dioctadecanoyl, n-C18:0) => CO2 + Phosphatidylethanolamine (dioctadecanoyl, n-C18:0) in the cytosol. Phosphatidylserine decarboxylase (n-C18:0) (EC 4.1.1.65), encoded by WP_027633031.1.
- H2O + 1,2-dioctadecanoyl-sn-glycerol 3-phosphate => 1,2-Diacyl-sn-glycerol (dioctadecanoyl, n-C18:0) + Phosphate in the cytosol. Phosphatidate phosphatase (n-C18:0), no gene assigned.
- 1,2-Diacyl-sn-glycerol (dioctadecanoyl, n-C18:0) + ATP => ADP + H+ + 1,2-dioctadecanoyl-sn-glycerol 3-phosphate in the cytosol. Diacylglycerol kinase (n-C18:0), encoded by WP_027633981.1.
- Glycerol 3-phosphate + Cis-octadec-11-enoyl-[acyl-carrier protein] (n-C18:1) => 1-octadec-11-enoyl-sn-glycerol 3-phosphate + Acyl carrier protein in the cytosol. Glycerol-3-phosphate acyltransferase (C18:1) (EC 2.3.1.15), encoded by WP_027634188.1.
- 1-octadec-11-enoyl-sn-glycerol 3-phosphate + Cis-octadec-11-enoyl-[acyl-carrier protein] (n-C18:1) => Acyl carrier protein + 1,2-dioctadec-11-enoyl-sn-glycerol 3-phosphate in the cytosol. 1-octadec-7-enoyl-sn-glycerol 3-phosphate O-acyltransferase (n-C18:1) (EC 2.3.1.51), encoded by WP_027631709.1 or WP_034849054.1.
- CTP + H+ + 1,2-dioctadec-11-enoyl-sn-glycerol 3-phosphate => CDP-1,2-dioctadec-11-enoylglycerol + Diphosphate in the cytosol. CDP-diacylglycerol synthetase (n-C18:1) (EC 2.7.7.41), encoded by WP_027634215.1 or WP_027634226.1.
- CDP-1,2-dioctadec-11-enoylglycerol + Glycerol 3-phosphate => CMP + H+ + Phosphatidylglycerophosphate (dioctadec-11-enoyl, n-C18:1) in the cytosol. Phosphatidylglycerol synthase (n-C18:1) (EC 2.7.8.5), encoded by WP_027634237.1.
- CDP-1,2-dioctadec-11-enoylglycerol + L-Serine => CMP + H+ + Phosphatidylserine (dioctadec-11-enoyl, n-C18:1) in the cytosol. Phosphatidylserine syntase (n-C18:1) (EC 2.7.8.8), encoded by WP_027631617.1.
- H+ + Phosphatidylserine (dioctadec-11-enoyl, n-C18:1) => CO2 + Phosphatidylethanolamine (dioctadec-11-enoyl, n-C18:1) in the cytosol. Phosphatidylserine decarboxylase (n-C18:1) (EC 4.1.1.65), encoded by WP_027633031.1.
- H2O + 1,2-dioctadec-11-enoyl-sn-glycerol 3-phosphate => 1,2-Diacyl-sn-glycerol (dioctadec-11-enoyl, n-C18:1) + Phosphate in the cytosol. Phosphatidate phosphatase (n-C18:1), no gene assigned.
- 1,2-Diacyl-sn-glycerol (dioctadec-11-enoyl, n-C18:1) + ATP => ADP + H+ + 1,2-dioctadec-11-enoyl-sn-glycerol 3-phosphate in the cytosol. Diacylglycerol kinase (n-C18:1), encoded by WP_027633981.1.
- Glycerol 3-phosphate + Nicotinamide adenine dinucleotide <=> Dihydroxyacetone phosphate + H+ + Nicotinamide adenine dinucleotide - reduced in the cytosol. Glycerol-3-phosphate dehydrogenase (NAD) (EC 1.1.1.94), encoded by WP_027632695.1.
- Glycerophosphoglycerol + H2O => Glycerol + Glycerol 3-phosphate + H+ in the cytosol. Glycerophosphodiester phosphodiesterase (Glycerophosphoglycerol) (EC 3.1.4.46), encoded by WP_027631353.1 or WP_027634600.1.
- H2O + Phosphatidylglycerophosphate (didodecanoyl, n-C12:0) => Phosphatidylglycerol (didodecanoyl, n-C12:0) + Phosphate in the periplasm. Phosphatidylglycerol phosphate phosphatase (periplasm, n-C14:0) (EC 3.1.3.27), no gene assigned.
- H2O + Phosphatidylglycerol (didodecanoyl, n-C12:0) => 2-Acyl-sn-glycero-3-phosphoglycerol (n-C12:0) + Dodecanoate (n-C12:0) + H+ in the periplasm. Phospholipase A1 (phosphatidylglycerol, n-C12:0) (periplasm), no gene assigned.
- H2O + Phosphatidylglycerol (didodecanoyl, n-C12:0) => 1-Acyl-sn-glycero-3-phosphoglycerol (n-C12:0) + Dodecanoate (n-C12:0) + H+ in the periplasm. Phospholipase A2 (phosphatidylglycerol, n-C12:0) (periplasm), no gene assigned.
- 1-Acyl-sn-glycero-3-phosphoglycerol (n-C12:0) + H2O => Dodecanoate (n-C12:0) + Glycerophosphoglycerol + H+ in the periplasm. Lysophospholipase L1 (2-acylglycerophosphoglycerol, n-C12:0) (periplasm), encoded by WP_027632260.1.
- H2O + Phosphatidylglycerophosphate (ditetradecanoyl, n-C14:0) => Phosphatidylglycerol (ditetradecanoyl, n-C14:0) + Phosphate in the periplasm. Phosphatidylglycerol phosphate phosphatase (periplasm, n-C14:0), no gene assigned.
- H2O + Phosphatidylglycerol (ditetradecanoyl, n-C14:0) => 2-Acyl-sn-glycero-3-phosphoglycerol (n-C14:0) + H+ + Tetradecanoate (n-C14:0) in the periplasm. Phospholipase A1 (phosphatidylglycerol, n-C14:0) (periplasm), no gene assigned.
- H2O + Phosphatidylglycerol (ditetradecanoyl, n-C14:0) => 1-Acyl-sn-glycero-3-phosphoglycerol (n-C14:0) + H+ + Tetradecanoate (n-C14:0) in the periplasm. Phospholipase A2 (phosphatidylglycerol, n-C14:0) (periplasm), no gene assigned.
- 1-Acyl-sn-glycero-3-phosphoglycerol (n-C14:0) + H2O => Glycerophosphoglycerol + H+ + Tetradecanoate (n-C14:0) in the periplasm. Lysophospholipase L1 (2-acylglycerophosphoglycerol, n-C14:0) (periplasm), encoded by WP_027632260.1.
- H2O + Phosphatidylglycerophosphate (dihexadecanoyl, n-C16:0) => Phosphatidylglycerol (dihexadecanoyl, n-C16:0) + Phosphate in the periplasm. Phosphatidylglycerol phosphate phosphatase (periplasm, n-C16:0) (EC 3.1.3.27), no gene assigned.
- H2O + Phosphatidylglycerol (dihexadecanoyl, n-C16:0) => 2-Acyl-sn-glycero-3-phosphoglycerol (n-C16:0) + H+ + Hexadecanoate (n-C16:0) in the periplasm. Phospholipase A1 (phosphatidylglycerol, n-C16:0) (periplasm), no gene assigned.
- H2O + Phosphatidylglycerol (dihexadecanoyl, n-C16:0) => 1-Acyl-sn-glycero-3-phosphoglycerol (n-C16:0) + H+ + Hexadecanoate (n-C16:0) in the periplasm. Phospholipase A2 (phosphatidylglycerol, n-C16:0) (periplasm), no gene assigned.
- 1-Acyl-sn-glycero-3-phosphoglycerol (n-C16:0) + H2O => Glycerophosphoglycerol + H+ + Hexadecanoate (n-C16:0) in the periplasm. Lysophospholipase L1 (2-acylglycerophosphoglycerol, n-C16:0) (periplasm), encoded by WP_027632260.1.
- H2O + Phosphatidylglycerophosphate (dihexadec-9-enoyl, n-C16:1) => Phosphatidylglycerol (dihexadec-9-enoyl, n-C16:1) + Phosphate in the periplasm. Phosphatidylglycerol phosphate phosphatase (periplasm, n-C16:1) (EC 3.1.3.27), no gene assigned.
- 2 Phosphatidylglycerol (dihexadec-9-enoyl, n-C16:1) <=> Cardiolipin (tetrahexadec-9-enoyl, n-C16:1) + Glycerol in the periplasm. Cardiolipin synthase (periplasmic, n-C16:1), no gene assigned.
- Cardiolipin (tetrahexadec-9-enoyl, n-C16:1) + H2O => H+ + 1,2-dihexadec-9-enoyl-sn-glycerol 3-phosphate + Phosphatidylglycerol (dihexadec-9-enoyl, n-C16:1) in the periplasm. Cardiolipin hydrolase (periplasm, n-C16:1), no gene assigned.
- H2O + 1,2-dihexadec-9-enoyl-sn-glycerol 3-phosphate => 1,2-Diacyl-sn-glycerol (dihexadec-9-enoyl, n-C16:1) + Phosphate in the periplasm. Phosphatidate phosphatase (periplasmic, n-C16:1), no gene assigned.
- H2O + 1,2-dihexadec-9-enoyl-sn-glycerol 3-phosphate => 1-hexadec-9-enoyl-sn-glycerol 3-phosphate + H+ + Hexadecenoate (n-C16:1) in the periplasm. Phospholipase A2 (phosphatidate, n-C16:1) (periplasm), no gene assigned.
- 1-hexadec-9-enoyl-sn-glycerol 3-phosphate + H2O => Glycerol 3-phosphate + H+ + Hexadecenoate (n-C16:1) in the periplasm. Lysophospholipase L1 (2-acylglycerophosphotidate, n-C16:1) (periplasm), encoded by WP_027632260.1.
- H2O + Phosphatidylglycerol (dihexadec-9-enoyl, n-C16:1) => 1-Acyl-sn-glycero-3-phosphoglycerol (n-C16:1) + H+ + Hexadecenoate (n-C16:1) in the periplasm. Phospholipase A2 (phosphatidylglycerol, n-C16:1) (periplasm), no gene assigned.
- 1-Acyl-sn-glycero-3-phosphoglycerol (n-C16:1) + H2O => Glycerophosphoglycerol + H+ + Hexadecenoate (n-C16:1) in the periplasm. Lysophospholipase L1 (2-acylglycerophosphoglycerol, n-C16:1) (periplasm), encoded by WP_027632260.1.
- H2O + Phosphatidylglycerophosphate (dioctadecanoyl, n-C18:0) => Phosphatidylglycerol (dioctadecanoyl, n-C18:0) + Phosphate in the periplasm. Phosphatidylglycerol phosphate phosphatase (periplasm, n-C18:0) (EC 3.1.3.27), no gene assigned.
- H2O + Phosphatidylglycerol (dioctadecanoyl, n-C18:0) => 2-Acyl-sn-glycero-3-phosphoglycerol (n-C18:0) + H+ + Octadecanoate (n-C18:0) in the periplasm. Phospholipase A1 (phosphatidylglycerol, n-C18:0) (periplasm), no gene assigned.
- H2O + Phosphatidylglycerol (dioctadecanoyl, n-C18:0) => 1-Acyl-sn-glycero-3-phosphoglycerol (n-C18:0) + H+ + Octadecanoate (n-C18:0) in the periplasm. Phospholipase A2 (phosphatidylglycerol, n-C18:0) (periplasm), no gene assigned.
- 1-Acyl-sn-glycero-3-phosphoglycerol (n-C18:0) + H2O => Glycerophosphoglycerol + H+ + Octadecanoate (n-C18:0) in the periplasm. Lysophospholipase L1 (2-acylglycerophosphoglycerol, n-C18:0) (periplasm), encoded by WP_027632260.1.
- H2O + Phosphatidylglycerophosphate (dioctadec-11-enoyl, n-C18:1) => Phosphatidylglycerol (dioctadec-11-enoyl, n-C18:1) + Phosphate in the periplasm. Phosphatidylglycerol phosphate phosphatase (periplasm, n-C18:1) (EC 3.1.3.27), no gene assigned.
- H2O + Phosphatidylglycerol (dioctadec-11-enoyl, n-C18:1) => 2-Acyl-sn-glycero-3-phosphoglycerol (n-C18:1) + H+ + Octadecenoate (n-C18:1) in the periplasm. Phospholipase A1 (phosphatidylglycerol, n-C18:1) (periplasm), no gene assigned.
- H2O + Phosphatidylglycerol (dioctadec-11-enoyl, n-C18:1) => 1-Acyl-sn-glycero-3-phosphoglycerol (n-C18:1) + H+ + Octadecenoate (n-C18:1) in the periplasm. Phospholipase A2 (phosphatidylglycerol, n-C18:1) (periplasm), no gene assigned.
- 1-Acyl-sn-glycero-3-phosphoglycerol (n-C18:1) + H2O => Glycerophosphoglycerol + H+ + Octadecenoate (n-C18:1) in the periplasm. Lysophospholipase L1 (2-acylglycerophosphoglycerol, n-C18:1) (periplasm), encoded by WP_027632260.1.
- H2O + Phosphatidylethanolamine (ditetradec-7-enoyl, n-C14:1) => 2-Acyl-sn-glycero-3-phosphoethanolamine (n-C14:1) + H+ + Tetradecenoate (n-C14:1) in the periplasm. Phospholipase A1 (phosphatidylethanolamine, n-C14:1) (periplasm), no gene assigned.
- H2O + 1,2-didodecanoyl-sn-glycerol 3-phosphate => 1-dodecanoyl-sn-glycerol 3-phosphate + Dodecanoate (n-C12:0) + H+ in the periplasm. Phospholipase A2 (phosphatidate, n-C12:0) (periplasm) (EC 3.1.1.4), no gene assigned.
- 1-dodecanoyl-sn-glycerol 3-phosphate + H2O => Dodecanoate (n-C12:0) + Glycerol 3-phosphate + H+ in the periplasm. Lysophospholipase L1 (2-acylglycerophosphotidate, n-C12:0) (periplasm) (EC 3.1.1.5), encoded by WP_027632260.1.
- H2O + 1,2-ditetradecanoyl-sn-glycerol 3-phosphate => 1-tetradecanoyl-sn-glycerol 3-phosphate + H+ + Tetradecanoate (n-C14:0) in the periplasm. Phospholipase A2 (phosphatidate, n-C14:0) (periplasm) (EC 3.1.1.4), no gene assigned.
- 1-tetradecanoyl-sn-glycerol 3-phosphate + H2O => Glycerol 3-phosphate + H+ + Tetradecanoate (n-C14:0) in the periplasm. Lysophospholipase L1 (2-acylglycerophosphotidate, n-C14:0) (periplasm) (EC 3.1.1.5), encoded by WP_027632260.1.
- H2O + 1,2-dihexadecanoyl-sn-glycerol 3-phosphate => 1-hexadecanoyl-sn-glycerol 3-phosphate + H+ + Hexadecanoate (n-C16:0) in the periplasm. Phospholipase A2 (phosphatidate, n-C16:0) (periplasm) (EC 3.1.1.4), no gene assigned.
- 1-hexadecanoyl-sn-glycerol 3-phosphate + H2O => Glycerol 3-phosphate + H+ + Hexadecanoate (n-C16:0) in the periplasm. Lysophospholipase L1 (2-acylglycerophosphotidate, n-C16:0) (periplasm) (EC 3.1.1.5), encoded by WP_027632260.1.
- H2O + 1,2-dioctadecanoyl-sn-glycerol 3-phosphate => 1-octadecanoyl-sn-glycerol 3-phosphate + H+ + Octadecanoate (n-C18:0) in the periplasm. Phospholipase A2 (phosphatidate, n-C18:0) (periplasm) (EC 3.1.1.4), no gene assigned.
- 1-octadecanoyl-sn-glycerol 3-phosphate + H2O => Glycerol 3-phosphate + H+ + Octadecanoate (n-C18:0) in the periplasm. Lysophospholipase L1 (2-acylglycerophosphotidate, n-C18:0) (periplasm) (EC 3.1.1.5), encoded by WP_027632260.1.
- H2O + 1,2-dioctadec-11-enoyl-sn-glycerol 3-phosphate => 1-octadec-11-enoyl-sn-glycerol 3-phosphate + H+ + Octadecenoate (n-C18:1) in the periplasm. Phospholipase A2 (phosphatidate, n-C18:1) (periplasm), no gene assigned.
- 1-octadec-11-enoyl-sn-glycerol 3-phosphate + H2O => Glycerol 3-phosphate + H+ + Octadecenoate (n-C18:1) in the periplasm. Lysophospholipase L1 (2-acylglycerophosphotidate, n-C18:1) (periplasm), encoded by WP_027632260.1.
- H2O + Phosphatidylethanolamine (didodecanoyl, n-C12:0) => 1-Acyl-sn-glycero-3-phosphoethanolamine (n-C12:0) + Dodecanoate (n-C12:0) + H+ in the periplasm. Phospholipase A2 (phosphatidylethanolamine, n-C12:0) (periplasm), no gene assigned.
- 1-Acyl-sn-glycero-3-phosphoethanolamine (n-C12:0) + H2O => Dodecanoate (n-C12:0) + Sn-Glycero-3-phosphoethanolamine + H+ in the periplasm. Lysophospholipase L1 (2-acylglycerophosphoethanolamine, n-C12:0) (periplasm), encoded by WP_027632260.1.
- H2O + Phosphatidylethanolamine (ditetradecanoyl, n-C14:0) => 1-Acyl-sn-glycero-3-phosphoethanolamine (n-C14:0) + H+ + Tetradecanoate (n-C14:0) in the periplasm. Phospholipase A2 (phosphatidylethanolamine, n-C14:0) (periplasm), no gene assigned.
- 1-Acyl-sn-glycero-3-phosphoethanolamine (n-C14:0) + H2O => Sn-Glycero-3-phosphoethanolamine + H+ + Tetradecanoate (n-C14:0) in the periplasm. Lysophospholipase L1 (2-acylglycerophosphoethanolamine, n-C14:0) (periplasm), encoded by WP_027632260.1.
- H2O + Phosphatidylethanolamine (dihexadecanoyl, n-C16:0) => 1-Acyl-sn-glycero-3-phosphoethanolamine (n-C16:0) + H+ + Hexadecanoate (n-C16:0) in the periplasm. Phospholipase A2 (phosphatidylethanolamine, n-C16:0) (periplasm), no gene assigned.
- 1-Acyl-sn-glycero-3-phosphoethanolamine (n-C16:0) + H2O => Sn-Glycero-3-phosphoethanolamine + H+ + Hexadecanoate (n-C16:0) in the periplasm. Lysophospholipase L1 (2-acylglycerophosphoethanolamine, n-C16:0) (periplasm), encoded by WP_027632260.1.
- H2O + Phosphatidylethanolamine (dihexadec-9enoyl, n-C16:1) => 1-Acyl-sn-glycero-3-phosphoethanolamine (n-C16:1) + H+ + Hexadecenoate (n-C16:1) in the periplasm. Phospholipase A2 (phosphatidylethanolamine, n-C16:1) (periplasm), no gene assigned.
- 1-Acyl-sn-glycero-3-phosphoethanolamine (n-C16:1) + H2O => Sn-Glycero-3-phosphoethanolamine + H+ + Hexadecenoate (n-C16:1) in the periplasm. Lysophospholipase L1 (2-acylglycerophosphoethanolamine, n-C16:1) (periplasm), encoded by WP_027632260.1.
- H2O + Phosphatidylethanolamine (dioctadecanoyl, n-C18:0) => 1-Acyl-sn-glycero-3-phosphoethanolamine (n-C18:0) + H+ + Octadecanoate (n-C18:0) in the periplasm. Phospholipase A2 (phosphatidylethanolamine, n-C18:0) (periplasm), no gene assigned.
- 1-Acyl-sn-glycero-3-phosphoethanolamine (n-C18:0) + H2O => Sn-Glycero-3-phosphoethanolamine + H+ + Octadecanoate (n-C18:0) in the periplasm. Lysophospholipase L1 (2-acylglycerophosphoethanolamine, n-C18:0) (periplasm), encoded by WP_027632260.1.
- H2O + Phosphatidylethanolamine (dioctadec-11-enoyl, n-C18:1) => 1-Acyl-sn-glycero-3-phosphoethanolamine (n-C18:1) + H+ + Octadecenoate (n-C18:1) in the periplasm. Phospholipase A2 (phosphatidylethanolamine, n-C18:1) (periplasm), no gene assigned.
- 1-Acyl-sn-glycero-3-phosphoethanolamine (n-C18:1) + H2O => Sn-Glycero-3-phosphoethanolamine + H+ + Octadecenoate (n-C18:1) in the periplasm. Lysophospholipase L1 (2-acylglycerophosphoethanolamine, n-C18:1) (periplasm), encoded by WP_027632260.1.
- H2O + Phosphatidylglycerol (ditetradec-7-enoyl, n-C14:1) => 1-Acyl-sn-glycero-3-phosphoglycerol (n-C14:1) + H+ + Tetradecenoate (n-C14:1) in the periplasm. Phospholipase A2 (phosphatidylglycerol, n-C14:1) (periplasm), no gene assigned.
- 1-Acyl-sn-glycero-3-phosphoglycerol (n-C14:1) + H2O => Glycerophosphoglycerol + H+ + Tetradecenoate (n-C14:1) in the periplasm. Lysophospholipase L1 (2-acylglycerophosphoglycerol, n-C14:1) (periplasm), encoded by WP_027632260.1.

Genes: WP_027631709.1, WP_034849054.1, WP_084315375.1, WP_027633981.1, WP_027634215.1, WP_027634226.1, WP_027634188.1, WP_027632695.1, WP_027631353.1, WP_027634600.1, WP_027632260.1, WP_027634237.1, WP_027633031.1, WP_027631617.1